One subsystem of EMBL GEMs Pseudoduganella violaceinigra DSM 15887, a genome-scale metabolic model of Pseudoduganella violaceinigra DSM 15887: 4 reactions and 5 genes.
The model file names no subsystems; reactions are grouped by the subsystem or pathway that their identifiers have in BiGG, VMH, KEGG or MetaCyc, so a group may be only a fragment of its pathway.

- L-2-Amino-3-oxobutanoate + CoA → Acetyl-CoA + Glycine in the cytosol. Glycine C acetyltransferase  irreversible (EC 2.3.1.37), encoded by WP_028102763.1.
- L-Homoserine + NAD+ ⇌ L-Aspartate 4-semialdehyde + H+ + NADH in the cytosol. HSDx (EC 1.1.1.3), encoded by WP_028104955.1.
- L-Allo-threonine → Acetaldehyde + Glycine in the cytosol. L-allo-Threonine Aldolase (EC 4.1.2.5), encoded by WP_028102550.1 or WP_028104064.1 or WP_083941274.1.
- L-Threonine → Acetaldehyde + Glycine in the cytosol. Threonine aldolase (EC 4.1.2.5), encoded by WP_028102550.1 or WP_028104064.1 or WP_083941274.1.

Genes: WP_028102763.1, WP_028104955.1, WP_028102550.1, WP_028104064.1, WP_083941274.1

Subsystem: Glycine, serine, alanine, and threonine metabolism